# Fatty acid degradation - Shewanella glacialimarina
KEGG pathway sgla00071
Organism: Shewanella glacialimarina (Prokaryotes > Bacteria > other Gammaproteobacteria > Shewanella)
The steps and any description are KEGG's general ones. This genome's genes are matched to them by orthology.
Class: Metabolism > Lipid metabolism

## beta-Oxidation (module M00087, complete in this genome)
Step 1: Palmitoyl-CoA => trans-Hexadec-2-enoyl-CoA. Palmitoyl-CoA + FAD <=> trans-Hexadec-2-enoyl-CoA + FADH2 (R01279, EC 1.3.8.7, 1.3.99.-). Catalysed by acyl-CoA dehydrogenase: FJ709_08730; acyl-CoA dehydrogenase: FJ709_10365, FJ709_10465.
Step 2: trans-Hexadec-2-enoyl-CoA <=> (S)-3-Hydroxyhexadecanoyl-CoA. (S)-3-Hydroxyhexadecanoyl-CoA <=> trans-Hexadec-2-enoyl-CoA + H2O (R04738, EC 4.2.1.17). Catalysed by 3-hydroxyacyl-CoA dehydrogenase / enoyl-CoA hydratase / 3-hydroxybutyryl-CoA epimerase: fadJ (FJ709_05670); 3-hydroxyacyl-CoA dehydrogenase / enoyl-CoA hydratase / 3-hydroxybutyryl-CoA epimerase / enoyl-CoA isomerase: fadB (FJ709_00080).
Step 3: (S)-3-Hydroxyhexadecanoyl-CoA <=> 3-Oxopalmitoyl-CoA. (S)-3-Hydroxyhexadecanoyl-CoA + NAD+ <=> 3-Oxopalmitoyl-CoA + NADH + H+ (R04737, EC 1.1.1.35). Catalysed by 3-hydroxyacyl-CoA dehydrogenase / enoyl-CoA hydratase / 3-hydroxybutyryl-CoA epimerase: fadJ; 3-hydroxyacyl-CoA dehydrogenase / enoyl-CoA hydratase / 3-hydroxybutyryl-CoA epimerase / enoyl-CoA isomerase: fadB.
Step 4: 3-Oxopalmitoyl-CoA <=> Tetradecanoyl-CoA + Acetyl-CoA. Tetradecanoyl-CoA + Acetyl-CoA <=> CoA + 3-Oxopalmitoyl-CoA (R03991, EC 2.3.1.16). Catalysed by acetyl-CoA acyltransferase: FJ709_08760, fadA (FJ709_00075), fadI (FJ709_05665).
Step 5: Tetradecanoyl-CoA => trans-Tetradec-2-enoyl-CoA. Tetradecanoyl-CoA + FAD <=> trans-Tetradec-2-enoyl-CoA + FADH2 (R03990, EC 1.3.8.7, 1.3.99.-). Catalysed by acyl-CoA dehydrogenase: FJ709_08730; acyl-CoA dehydrogenase: FJ709_10365, FJ709_10465.
Step 6: trans-Tetradec-2-enoyl-CoA <=> (S)-3-Hydroxytetradecanoyl-CoA. (S)-3-Hydroxytetradecanoyl-CoA <=> trans-Tetradec-2-enoyl-CoA + H2O (R04740, EC 4.2.1.17). Catalysed by 3-hydroxyacyl-CoA dehydrogenase / enoyl-CoA hydratase / 3-hydroxybutyryl-CoA epimerase: fadJ; 3-hydroxyacyl-CoA dehydrogenase / enoyl-CoA hydratase / 3-hydroxybutyryl-CoA epimerase / enoyl-CoA isomerase: fadB.
Step 7: (S)-3-Hydroxytetradecanoyl-CoA <=> 3-Oxotetradecanoyl-CoA. (S)-3-Hydroxytetradecanoyl-CoA + NAD+ <=> 3-Oxotetradecanoyl-CoA + NADH (R04739, EC 1.1.1.35). Catalysed by 3-hydroxyacyl-CoA dehydrogenase / enoyl-CoA hydratase / 3-hydroxybutyryl-CoA epimerase: fadJ; 3-hydroxyacyl-CoA dehydrogenase / enoyl-CoA hydratase / 3-hydroxybutyryl-CoA epimerase / enoyl-CoA isomerase: fadB.
Step 8: 3-Oxotetradecanoyl-CoA <=> Lauroyl-CoA + Acetyl-CoA. Lauroyl-CoA + Acetyl-CoA <=> CoA + 3-Oxotetradecanoyl-CoA (R03858, EC 2.3.1.16). Catalysed by acetyl-CoA acyltransferase: FJ709_08760, fadA, fadI.
Step 9: Lauroyl-CoA => 2-trans-Dodecenoyl-CoA. Lauroyl-CoA + FAD <=> 2-trans-Dodecenoyl-CoA + FADH2 (R03857, EC 1.3.8.7, 1.3.99.-). Catalysed by acyl-CoA dehydrogenase: FJ709_08730; acyl-CoA dehydrogenase: FJ709_10365, FJ709_10465.
Step 10: 2-trans-Dodecenoyl-CoA <=> (S)-3-Hydroxydodecanoyl-CoA. (S)-3-Hydroxydodecanoyl-CoA <=> 2-trans-Dodecenoyl-CoA + H2O (R04170, EC 4.2.1.17). Catalysed by 3-hydroxyacyl-CoA dehydrogenase / enoyl-CoA hydratase / 3-hydroxybutyryl-CoA epimerase: fadJ; 3-hydroxyacyl-CoA dehydrogenase / enoyl-CoA hydratase / 3-hydroxybutyryl-CoA epimerase / enoyl-CoA isomerase: fadB.
Step 11: (S)-3-Hydroxydodecanoyl-CoA <=> 3-Oxododecanoyl-CoA. (S)-3-Hydroxydodecanoyl-CoA + NAD+ <=> 3-Oxododecanoyl-CoA + NADH + H+ (R04741, EC 1.1.1.35). Catalysed by 3-hydroxyacyl-CoA dehydrogenase / enoyl-CoA hydratase / 3-hydroxybutyryl-CoA epimerase: fadJ; 3-hydroxyacyl-CoA dehydrogenase / enoyl-CoA hydratase / 3-hydroxybutyryl-CoA epimerase / enoyl-CoA isomerase: fadB.
Step 12: 3-Oxododecanoyl-CoA <=> Decanoyl-CoA + Acetyl-CoA. Decanoyl-CoA + Acetyl-CoA <=> CoA + 3-Oxododecanoyl-CoA (R04742, EC 2.3.1.16). Catalysed by acetyl-CoA acyltransferase: FJ709_08760, fadA, fadI.
Step 13: Decanoyl-CoA => trans-Dec-2-enoyl-CoA. Decanoyl-CoA + FAD <=> trans-Dec-2-enoyl-CoA + FADH2 (R04754, EC 1.3.8.7, 1.3.99.-). Catalysed by acyl-CoA dehydrogenase: FJ709_08730; acyl-CoA dehydrogenase: FJ709_10365, FJ709_10465.
Step 14: trans-Dec-2-enoyl-CoA <=> (S)-Hydroxydecanoyl-CoA. (S)-Hydroxydecanoyl-CoA <=> trans-Dec-2-enoyl-CoA + H2O (R04744, EC 4.2.1.17). Catalysed by 3-hydroxyacyl-CoA dehydrogenase / enoyl-CoA hydratase / 3-hydroxybutyryl-CoA epimerase: fadJ; 3-hydroxyacyl-CoA dehydrogenase / enoyl-CoA hydratase / 3-hydroxybutyryl-CoA epimerase / enoyl-CoA isomerase: fadB.
Step 15: (S)-Hydroxydecanoyl-CoA <=> 3-Oxodecanoyl-CoA. Reaction R04743. No gene is listed for this step.
Step 16: 3-Oxodecanoyl-CoA <=> Octanoyl-CoA + Acetyl-CoA. Octanoyl-CoA + Acetyl-CoA <=> CoA + 3-Oxodecanoyl-CoA (R03778, EC 2.3.1.16). Catalysed by acetyl-CoA acyltransferase: FJ709_08760, fadA, fadI.
Step 17: Octanoyl-CoA => trans-Oct-2-enoyl-CoA. Octanoyl-CoA + FAD <=> trans-Oct-2-enoyl-CoA + FADH2 (R03777, EC 1.3.8.7, 1.3.99.-). Catalysed by acyl-CoA dehydrogenase: FJ709_08730; acyl-CoA dehydrogenase: FJ709_10365, FJ709_10465.
Step 18: trans-Oct-2-enoyl-CoA <=> (S)-3-Hydroxyoctanoyl-CoA. (S)-3-Hydroxyoctanoyl-CoA <=> trans-Oct-2-enoyl-CoA + H2O (R04746, EC 4.2.1.17). Catalysed by 3-hydroxyacyl-CoA dehydrogenase / enoyl-CoA hydratase / 3-hydroxybutyryl-CoA epimerase: fadJ; 3-hydroxyacyl-CoA dehydrogenase / enoyl-CoA hydratase / 3-hydroxybutyryl-CoA epimerase / enoyl-CoA isomerase: fadB.
Step 19: (S)-3-Hydroxyoctanoyl-CoA <=> 3-Oxooctanoyl-CoA. (S)-3-Hydroxyoctanoyl-CoA + NAD+ <=> 3-Oxooctanoyl-CoA + NADH + H+ (R04745, EC 1.1.1.35). Catalysed by 3-hydroxyacyl-CoA dehydrogenase / enoyl-CoA hydratase / 3-hydroxybutyryl-CoA epimerase: fadJ; 3-hydroxyacyl-CoA dehydrogenase / enoyl-CoA hydratase / 3-hydroxybutyryl-CoA epimerase / enoyl-CoA isomerase: fadB.
Step 20: 3-Oxooctanoyl-CoA <=> Hexanoyl-CoA + Acetyl-CoA. Hexanoyl-CoA + Acetyl-CoA <=> CoA + 3-Oxooctanoyl-CoA (R04747, EC 2.3.1.16). Catalysed by acetyl-CoA acyltransferase: FJ709_08760, fadA, fadI.
Step 21: Hexanoyl-CoA => trans-Hex-2-enoyl-CoA. Hexanoyl-CoA + FAD <=> trans-Hex-2-enoyl-CoA + FADH2 (R04751, EC 1.3.8.7, 1.3.99.-). Catalysed by acyl-CoA dehydrogenase: FJ709_08730; acyl-CoA dehydrogenase: FJ709_10365, FJ709_10465.
Step 22: trans-Hex-2-enoyl-CoA <=> (S)-Hydroxyhexanoyl-CoA. (S)-Hydroxyhexanoyl-CoA <=> trans-Hex-2-enoyl-CoA + H2O (R04749, EC 4.2.1.17). Catalysed by 3-hydroxyacyl-CoA dehydrogenase / enoyl-CoA hydratase / 3-hydroxybutyryl-CoA epimerase: fadJ; 3-hydroxyacyl-CoA dehydrogenase / enoyl-CoA hydratase / 3-hydroxybutyryl-CoA epimerase / enoyl-CoA isomerase: fadB.
Step 23: (S)-Hydroxyhexanoyl-CoA <=> 3-Oxohexanoyl-CoA. (S)-Hydroxyhexanoyl-CoA + NAD+ <=> 3-Oxohexanoyl-CoA + NADH + H+ (R04748, EC 1.1.1.35). Catalysed by 3-hydroxyacyl-CoA dehydrogenase / enoyl-CoA hydratase / 3-hydroxybutyryl-CoA epimerase: fadJ; 3-hydroxyacyl-CoA dehydrogenase / enoyl-CoA hydratase / 3-hydroxybutyryl-CoA epimerase / enoyl-CoA isomerase: fadB.
Step 24: 3-Oxohexanoyl-CoA <=> Butanoyl-CoA + Acetyl-CoA. Acetyl-CoA + Butanoyl-CoA <=> CoA + 3-Oxohexanoyl-CoA (R01177, EC 2.3.1.16, 2.3.1.9). Catalysed by acetyl-CoA C-acetyltransferase: FJ709_11880, FJ709_08760; acetyl-CoA acyltransferase: FJ709_08760, fadA, fadI.
Step 25: Butanoyl-CoA => Crotonoyl-CoA. Butanoyl-CoA + FAD <=> FADH2 + Crotonoyl-CoA (R01175, EC 1.3.8.7, 1.3.99.-). Catalysed by acyl-CoA dehydrogenase: FJ709_08730; acyl-CoA dehydrogenase: FJ709_10365, FJ709_10465.
Step 26: Crotonoyl-CoA <=> (S)-3-Hydroxybutanoyl-CoA. (S)-3-Hydroxybutanoyl-CoA <=> Crotonoyl-CoA + H2O (R03026, EC 4.2.1.17). Catalysed by 3-hydroxyacyl-CoA dehydrogenase / enoyl-CoA hydratase / 3-hydroxybutyryl-CoA epimerase: fadJ; 3-hydroxyacyl-CoA dehydrogenase / enoyl-CoA hydratase / 3-hydroxybutyryl-CoA epimerase / enoyl-CoA isomerase: fadB.
Step 27: (S)-3-Hydroxybutanoyl-CoA <=> Acetoacetyl-CoA. (S)-3-Hydroxybutanoyl-CoA + NAD+ <=> Acetoacetyl-CoA + NADH + H+ (R01975, EC 1.1.1.35). Catalysed by 3-hydroxyacyl-CoA dehydrogenase / enoyl-CoA hydratase / 3-hydroxybutyryl-CoA epimerase: fadJ; 3-hydroxyacyl-CoA dehydrogenase / enoyl-CoA hydratase / 3-hydroxybutyryl-CoA epimerase / enoyl-CoA isomerase: fadB.
Step 28: Acetoacetyl-CoA <=> Acetyl-CoA. 2 Acetyl-CoA <=> CoA + Acetoacetyl-CoA (R00238, EC 2.3.1.16, 2.3.1.9). Catalysed by acetyl-CoA C-acetyltransferase: FJ709_11880, FJ709_08760; acetyl-CoA acyltransferase: FJ709_08760, fadA, fadI.

## Further reactions
* Hexadecanoic acid <=> Palmitoyl-CoA. ATP + Hexadecanoic acid + CoA <=> AMP + Palmitoyl-CoA + Diphosphate (R01280, EC 6.2.1.3). Catalysed by long-chain-fatty-acid---CoA ligase: FJ709_19095, FJ709_04415, FJ709_08765, fadD (FJ709_09055), FJ709_18015.
* (S)-3-Hydroxybutanoyl-CoA <=> (R)-3-Hydroxybutanoyl-CoA (R03276, EC 5.1.2.3). Catalysed by 3-hydroxyacyl-CoA dehydrogenase / enoyl-CoA hydratase / 3-hydroxybutyryl-CoA epimerase: fadJ; 3-hydroxyacyl-CoA dehydrogenase / enoyl-CoA hydratase / 3-hydroxybutyryl-CoA epimerase / enoyl-CoA isomerase: fadB.
* cis,cis-3,6-Dodecadienoyl-CoA <=> trans,cis-Lauro-2,6-dienoyl-CoA (R04756, EC 5.3.3.8). Catalysed by 3-hydroxyacyl-CoA dehydrogenase / enoyl-CoA hydratase / 3-hydroxybutyryl-CoA epimerase / enoyl-CoA isomerase: fadB.
* Primary alcohol <=> Aldehyde. Primary alcohol + NAD+ <=> Aldehyde + NADH + H+ (R00623, EC 1.1.1.1). Catalysed by S-(hydroxymethyl)glutathione dehydrogenase / alcohol dehydrogenase: FJ709_19495; acetaldehyde dehydrogenase / alcohol dehydrogenase: adhE (FJ709_07425); alcohol dehydrogenase: yiaY (FJ709_12825).

## Compounds on the reference map, across all species
CoA; Acetyl-CoA; Aldehyde; Butanoyl-CoA; Palmitoyl-CoA; Fatty acid; Primary alcohol; Acyl-carrier protein; Hexadecanoic acid; Acetoacetyl-CoA; Reduced rubredoxin; Oxidized rubredoxin; Glutarate; Hexadecanal; Glutaryl-CoA; Long-chain fatty acid; 1-Hexadecanol; Crotonoyl-CoA; (S)-3-Hydroxybutanoyl-CoA; Alkane; Lauroyl-CoA; Octanoyl-CoA; Tetradecanoyl-CoA; L-Palmitoylcarnitine; 2-trans-Dodecenoyl-CoA; omega-Hydroxy fatty acid; (R)-3-Hydroxybutanoyl-CoA; alpha-Hydroxy fatty acid; (S)-3-Hydroxyhexadecanoyl-CoA; 3-Oxopalmitoyl-CoA; (S)-3-Hydroxytetradecanoyl-CoA; 3-Oxotetradecanoyl-CoA; (S)-3-Hydroxydodecanoyl-CoA; 3-Oxododecanoyl-CoA; (S)-Hydroxydecanoyl-CoA; 3-Oxodecanoyl-CoA; (S)-3-Hydroxyoctanoyl-CoA; 3-Oxooctanoyl-CoA; (S)-Hydroxyhexanoyl-CoA; 3-Oxohexanoyl-CoA; Hexanoyl-CoA; trans-Hex-2-enoyl-CoA; trans-Hexadec-2-enoyl-CoA; trans-Tetradec-2-enoyl-CoA; Decanoyl-CoA; trans-Dec-2-enoyl-CoA; trans-Oct-2-enoyl-CoA; trans,cis-Lauro-2,6-dienoyl-CoA; cis,cis-3,6-Dodecadienoyl-CoA; Long-chain acyl-[acyl-carrier protein]

## Modules complete in this genome
* beta-Oxidation, acyl-CoA synthesis (M00086)
* beta-Oxidation (M00087)

## Related pathways
* Citrate cycle (TCA cycle); Fatty acid biosynthesis; Glycerolipid metabolism; Glyoxylate and dicarboxylate metabolism; Butanoate metabolism
